# Lipid metabolism > fatty acid biosynthesis > plastidial fatty acid synthase (ptFAS) system > termination of fatty acid chains > oleoyl-ACP thioesterase (FATA)

Organism: Carpinus fangiana
Source: MapMan bin assignment (PLAZA 5.0)

Genes assigned to this bin (1):
- Cfa004382

Identifier: 5.1.4.7.1
Parent bin: Lipid metabolism > fatty acid biosynthesis > plastidial fatty acid synthase (ptFAS) system > termination of fatty acid chains
